# Biosynthesis of various plant secondary metabolites - Pseudoalteromonas spongiae
KEGG pathway pspo00999
Organism: Pseudoalteromonas spongiae (Prokaryotes > Bacteria > other Gammaproteobacteria > Pseudoalteromonas)
Derived from the reference map by orthology, which does not show that the pathway is active here.
Class: Metabolism > Biosynthesis of other secondary metabolites

[Reactions]
* L-Methionine => S-Adenosyl-L-methionine. Orthophosphate + Diphosphate + S-Adenosyl-L-methionine <=> ATP + L-Methionine + H2O (R00177, EC 2.5.1.6). Catalysed by S-adenosylmethionine synthetase: metK (PSPO_a0564), rfbD (PSPO_b0976).
* 3-Dehydroshikimate => 3,5-Dehydroshikimate. 3-Dehydroshikimate + NADP+ <=> 3,5-Dehydroshikimate + NADPH + H+ (R12885, EC 1.1.1.25). Catalysed by shikimate dehydrogenase: aroE (PSPO_a0032).
